Carbon fixation pathways in prokaryotes - Psychrobacillus glaciei
KEGG pathway psyo00720
Organism: Psychrobacillus glaciei (Prokaryotes > Bacteria > Bacilli > Psychrobacillus)
Projected from a reference pathway through KEGG orthologs, so not all of it need apply to this organism.
Class: Metabolism > Energy metabolism

Carbon fixation is an important pathway for autotrophs living in various environments. Plants and cyanobacteria fix CO2 as organic compounds using solar energy mainly by the reductive pentose phosphate cycle (also called Calvin cycle, Calvin-Benson cycle, or Calvin-Benson-Bassham cycle). There are, at least, five additional carbon fixation pathways known to exist in autotrophic bacteria and archaea, which differ in reducing compounds, energy source, and oxygen sensitivity of enzymes. (i) The reductive citric acid cycle (Arnon-Buchanan cycle) is found in microaerophiles and anaerobes, such as green sulfur bacteria. In one complete turn of this cycle, four molecules of CO2 are fixed by the enzymes that are sensitive to oxygen, resulting in the production of one molecule of oxaloacetate, which is itself an intermediate of the cycle. (ii) The reductive acetyl-CoA pathway (Wood-Ljungdahl pathway) is found in strictly anaerobic bacteria and archaea (Proteobacteria, Planctomycetes, Spirochaetes, and Euryarchaeota), some of which are methane-forming. A bifunctional enzyme, carbon monoxide dehydrogenase/acetyl-CoA synthase, catalyzes the reactions from CO2 to CO and from CO2 to a methyl group, and then to generate acetyl-CoA. (iii) The 3-hydroxypropionate bicycle is found in some green non-sulphur bacteria of the family Chloroflexaceae. In one complete turn of this bicycle, three molecules of bicarbonate are converted into one molecule of pyruvate. In addition, this bicycle provides the secondary benefit of useful intermediates for biosynthesis: acetyl-CoA, glyoxylate, and succinyl-CoA. (iv) The hydroxypropionate-hydroxybutyrate cycle is found in aerobic Crenarchaeota, Acidianus, Metallosphaera, and Sulfolobales. Some of the intermediates and the carboxylation reactions are the same as in the 3-hydroxypropionate bicycle. One complete turn of this cycle generates two molecules of acetyl-CoA, one of which is reutilized in the the cycle and the other is removed for cell material biosynthesis. (v) The dicarboxylate-hydroxybutyrate cycle was named after its intermediates: succinate (a kind of dicarboxylate) and hydroxybutyrate. This cycle has been found only in Ignicoccus hospitals, a strictly anaerobic hyperthermophilic archaea. Recent genome study suggests that this cycle may exist in Desulfurococcales (to which Ignicoccus belongs) and Thermoproteales (a taxon close to the origin of archaea). The first half of the cycle, from acetyl-CoA to succinate-CoA, corresponds to the reductive citric acid cycle and the latter half of the cycle, from succinate-CoA to two molecules of acetyl-CoA, corresponds to the hydroxypropionate-hydroxybutyrate cycle.

Phosphate acetyltransferase-acetate kinase pathway, acetyl-CoA => acetate (module M00579, complete in this genome)
Step 1: Acetyl-CoA <=> Acetyl phosphate. Acetyl-CoA + Orthophosphate <=> CoA + Acetyl phosphate (R00230, EC 2.3.1.8). Catalysed by phosphate acetyltransferase: pta (PB01_03110).
Step 2: Acetyl phosphate <=> Acetate. ATP + Acetate <=> ADP + Acetyl phosphate (R00315, EC 2.7.2.1). Catalysed by acetate kinase: PB01_13130.

Reductive citrate cycle (Arnon-Buchanan cycle) (module M00173, partly present)
Step 1: Acetyl-CoA => Pyruvate. 2 Reduced ferredoxin + Acetyl-CoA + CO2 + 2 H+ <=> 2 Oxidized ferredoxin + Pyruvate + CoA (R01196, EC 1.2.7.11). Catalysed by 2-oxoglutarate/2-oxoacid ferredoxin oxidoreductase subunit alpha: PB01_07025; 2-oxoglutarate/2-oxoacid ferredoxin oxidoreductase subunit beta: PB01_07030.
Step 2: Pyruvate => Phosphoenolpyruvate. Reaction R00199 or R00206. No gene is listed for this step.
Step 3: Phosphoenolpyruvate => Oxaloacetate. Reaction R00345. No gene is listed for this step.
Alternative to steps 2-3: Pyruvate => Oxaloacetate. ATP + Pyruvate + HCO3- <=> ADP + Orthophosphate + Oxaloacetate (R00344, EC 6.4.1.1). Catalysed by pyruvate carboxylase: pyc (PB01_05615).
Step 4: Oxaloacetate => (S)-Malate. (S)-Malate + NAD+ <=> Oxaloacetate + NADH + H+ (R00342, EC 1.1.1.37). Catalysed by malate dehydrogenase: mdh (PB01_13020).
Step 5: (S)-Malate <=> Fumarate. (S)-Malate <=> Fumarate + H2O (R01082, EC 4.2.1.2). Catalysed by fumarate hydratase, class I: PB01_16030; fumarate hydratase, class II: fumC (PB01_18295).
Step 6: Fumarate <=> Succinate. Quinone + Succinate <=> Hydroquinone + Fumarate (R02164, EC 1.3.5.1). Catalysed by succinate dehydrogenase flavoprotein subunit: PB01_12675; succinate dehydrogenase iron-sulfur subunit: PB01_12670; succinate dehydrogenase cytochrome b subunit: PB01_12680.
Step 7: Succinate => Succinyl-CoA. ATP + Succinate + CoA <=> ADP + Orthophosphate + Succinyl-CoA (R00405, EC 6.2.1.5). Catalysed by succinyl-CoA synthetase alpha subunit: PB01_06585; succinyl-CoA synthetase beta subunit: PB01_06580.
Step 8: Succinyl-CoA => 2-Oxoglutarate. 2 Reduced ferredoxin + Succinyl-CoA + CO2 + 2 H+ <=> 2 Oxidized ferredoxin + 2-Oxoglutarate + CoA (R01197, EC 1.2.7.11, 1.2.7.3). Catalysed by 2-oxoglutarate/2-oxoacid ferredoxin oxidoreductase subunit alpha: PB01_07025; 2-oxoglutarate/2-oxoacid ferredoxin oxidoreductase subunit beta: PB01_07030.
Step 9: 2-Oxoglutarate => Isocitrate. Isocitrate + NADP+ <=> 2-Oxoglutarate + CO2 + NADPH + H+ (R00267, EC 1.1.1.42). Catalysed by isocitrate dehydrogenase: PB01_13025.
Step 10: Isocitrate => cis-Aconitate. Isocitrate <=> cis-Aconitate + H2O (R01900, EC 4.2.1.3). Catalysed by aconitate hydratase: acnA (PB01_09770).
Step 11: cis-Aconitate => Citrate. Citrate <=> cis-Aconitate + H2O (R01325, EC 4.2.1.3). Catalysed by aconitate hydratase: acnA.
Step 12: Citrate => (3S)-Citryl-CoA. Reaction R01322. No gene is listed for this step.
Step 13: (3S)-Citryl-CoA => Oxaloacetate + Acetyl-CoA. Reaction R00354. No gene is listed for this step.

Further reactions
Acetyl-CoA => Malonyl-CoA. ATP + Acetyl-CoA + HCO3- <=> ADP + Orthophosphate + Malonyl-CoA (R00742, EC 6.4.1.2). Catalysed by acetyl-CoA carboxylase, biotin carboxylase subunit: accC (PB01_11550), PB01_05760; acetyl-CoA carboxylase carboxyl transferase subunit alpha: accA (PB01_13055); acetyl-CoA carboxylase carboxyl transferase subunit beta: PB01_13060; acetyl-CoA carboxylase biotin carboxyl carrier protein: accB (PB01_11555), PB01_05765.
(S)-Methylmalonyl-CoA => (R)-Methylmalonyl-CoA. (R)-Methylmalonyl-CoA <=> (S)-Methylmalonyl-CoA (R02765, EC 5.1.99.1). Catalysed by methylmalonyl-CoA/ethylmalonyl-CoA epimerase: PB01_16780, mce (PB01_11155).
(R)-Methylmalonyl-CoA <=> Succinyl-CoA (R00833, EC 5.4.99.2). Catalysed by methylmalonyl-CoA mutase: PB01_11175, PB01_11180.
Acetoacetyl-CoA => Acetyl-CoA. 2 Acetyl-CoA <=> CoA + Acetoacetyl-CoA (R00238, EC 2.3.1.9). Catalysed by acetyl-CoA C-acetyltransferase: PB01_17270, PB01_00940, PB01_07240, PB01_03250.
10-Formyltetrahydrofolate => 5,10-Methenyltetrahydrofolate. 5,10-Methenyltetrahydrofolate + H2O <=> 10-Formyltetrahydrofolate + H+ (R01655, EC 3.5.4.9). Catalysed by methylenetetrahydrofolate dehydrogenase (NADP+) / methenyltetrahydrofolate cyclohydrolase: PB01_11535.
5,10-Methenyltetrahydrofolate => 5,10-Methylenetetrahydrofolate. 5,10-Methylenetetrahydrofolate + NADP+ <=> 5,10-Methenyltetrahydrofolate + NADPH (R01220, EC 1.5.1.5). Catalysed by methylenetetrahydrofolate dehydrogenase (NADP+) / methenyltetrahydrofolate cyclohydrolase: PB01_11535.
Acetate => Acetyl-CoA. ATP + Acetate + CoA <=> AMP + Diphosphate + Acetyl-CoA (R00235, EC 6.2.1.1). Catalysed by acetyl-CoA synthetase: PB01_13165, PB01_13235.

Modules complete in this genome
Phosphate acetyltransferase-acetate kinase pathway, acetyl-CoA => acetate (M00579)
